Lipoprotein biosynthesis (signal peptide cleavage) in Vibrio fortis

Class: Protein modification. Proteins placed by automatic annotation (unreviewed entries).

Other members. Genes: lspA (VFDL14_09590, A0A066ULZ3)
